AMP biosynthesis via salvage pathway in Ceraceosorus bombacis

Class: Purine metabolism. Proteins placed by automatic annotation (unreviewed entries).

Sub-pathway: AMP from adenine
Step 1 of 1: adenine phosphoribosyltransferase (EC 2.4.2.7). Genes: A0A0P1BPP8
  AMP + diphosphate = 5-phospho-alpha-D-ribose 1-diphosphate + adenine [RHEA:16609]

Not placed at a step:
Other members. Genes: A0A0P1BJ26
